A KEGG organism pathway
Organism: Shewanella piezotolerans (Prokaryotes > Bacteria > other Gammaproteobacteria > Shewanella)
The steps and any description are KEGG's general ones. This genome's genes are matched to them by orthology.

## Reactions
  4-Cresol => 4-Hydroxybenzaldehyde. 4-Cresol + 4 Oxidized azurin + H2O <=> 4-Hydroxybenzaldehyde + 4 Reduced azurin + 4 H+ (R02675, EC 1.17.9.1). Catalysed by 4-cresol dehydrogenase (hydroxylating) flavoprotein subunit: swp_2498.
  3-Chloro-2-methyldienelactone => 3-Chloro-2-methylmaleylacetate. 3-Chloro-2-methyldienelactone + H2O <=> 3-Chloro-2-methylmaleylacetate (R09220, EC 3.1.1.45). Catalysed by carboxymethylenebutenolidase: swp_4332.
  2-Chloro-5-methyl-cis-dienelactone => 2-Chloro-5-methylmaleylacetate. 2-Chloro-5-methyl-cis-dienelactone + H2O <=> 2-Chloro-5-methylmaleylacetate (R09222, EC 3.1.1.45). Catalysed by carboxymethylenebutenolidase: swp_4332.
  2,4-Dimethylphenol => 4-Hydroxy-3-methylbenzaldehyde. 2,4-Dimethylphenol + 4 Oxidized azurin + H2O <=> 4-Hydroxy-3-methylbenzaldehyde + 4 Reduced azurin + 4 H+ (R11194, EC 1.17.9.1). Catalysed by 4-cresol dehydrogenase (hydroxylating) flavoprotein subunit: swp_2498.

The pathway described above: Toluene degradation - Shewanella piezotolerans
KEGG pathway swp00623
Class: Metabolism > Xenobiotics biodegradation and metabolism
